Cobalamine/B12 biosynthesis in Lacibacter sediminis S13-6-22

Genome GCF_014168535.1 (Bacteroidota); 5 of 24 orthologous groups present.

- CysG, Uroporphyrinogen-III C-methyltransferase (COG0007; EC 2.1.1.107): H4075_RS06045 (WP_182805090.1, 269 aa), H4075_RS08445 (WP_182805900.1, 260 aa)
- PduO, Cob(II)alamin adenosyltransferase (COG2096; EC 2.5.1.17): H4075_RS04170 (WP_182804438.1, 186 aa)
- CobU, Adenosyl cobinamide kinase/adenosyl cobinamide phosphate guanylyltransferase (COG2087; EC 2.7.7.62;EC 2.7.1.156): H4075_RS18135 (WP_182802235.1, 167 aa)
- CobS, Cobalamin synthase CobS (adenosylcobinamide-GDP ribazoletransferase) (COG0368; EC 2.7.8.26): H4075_RS18150 (WP_182802238.1, 257 aa)
- CobT, NaMN:DMB phosphoribosyltransferase (COG2038; EC 2.4.2.21): H4075_RS18145 (WP_182802237.1, 339 aa)
Not found in this genome: CobF (COG2243), CobJ (COG1010), CobM (COG2875), CobK (COG2099), CobL (COG2241), CobL (COG2242), CobH (COG2082), CobB (COG1797), CobN (COG1429), CobT2 (COG4547), BtuR (COG2109), CobQ (COG1492), CbiB (COG1270), CobY (COG2266), CbiK (COG4822), SirB (COG2138), CbiG (COG2073), CbiD (COG1903), CbiZ (COG1865)
